# Amino acid metabolism > biosynthesis > shikimate family > tryptophan > tryptophan synthase heterodimer

Organism: Arabidopsis thaliana
Source: MapMan bin assignment (PLAZA 5.0)

Amino acid metabolism > biosynthesis > shikimate family > tryptophan > tryptophan synthase heterodimer > subunit alpha (2):
TSA1, AT4G02610

Amino acid metabolism > biosynthesis > shikimate family > tryptophan > tryptophan synthase heterodimer > subunit beta (2):
TSB1, TSB2

Identifier: 4.1.5.3.5
Parent bin: Amino acid metabolism > biosynthesis > shikimate family > tryptophan
Child terms with annotated genes: Amino acid metabolism > biosynthesis > shikimate family > tryptophan > tryptophan synthase heterodimer > subunit alpha (2); Amino acid metabolism > biosynthesis > shikimate family > tryptophan > tryptophan synthase heterodimer > subunit beta (2)
